LPS lipid A biosynthesis in Pseudonocardia asaccharolytica DSM 44247 = NBRC 16224

Class: Bacterial outer membrane biogenesis. Proteins placed by automatic annotation (unreviewed entries).

Member: glucosamine-1-phosphate N-acetyltransferase (EC 2.3.1.157); UDP-N-acetylglucosamine diphosphorylase (EC 2.7.7.23). Genes: glmU (PA7_26270, A0A511D1X9)
  alpha-D-glucosamine 1-phosphate + acetyl-CoA = N-acetyl-alpha-D-glucosamine 1-phosphate + CoA + H(+) [RHEA:13725]
  N-acetyl-alpha-D-glucosamine 1-phosphate + UTP + H(+) = UDP-N-acetyl-alpha-D-glucosamine + diphosphate [RHEA:13509]
